Organism: Mycena sanguinolenta. Proteins placed by automatic annotation (unreviewed entries).

Other members. Genes: MSAN_00652500 (A0A8H6Z3L5)

Pathway: glycerol degradation via glycerol kinase pathway (polyol metabolism) in Mycena sanguinolenta.
